# Secondary metabolism > terpenoids > cycloartenol biosynthesis > squalene synthase

Organism: Daucus carota
Source: MapMan bin assignment (PLAZA 5.0)

Genes assigned to this bin (4):
- DCAR_022931
- DCAR_021828
- DCAR_022932
- DCAR_003647

Identifier: 9.1.5.1
Parent bin: Secondary metabolism > terpenoids > cycloartenol biosynthesis
